Adenosylcobalamin biosynthesis in Serinicoccus chungangensis

Class: Cofactor biosynthesis. Proteins placed by automatic annotation (unreviewed entries).

Sub-pathway: adenosylcobalamin from cob(II)yrinate a,c-diamide
Step 2 of 7: corrinoid adenosyltransferase (EC 2.5.1.17). Genes: AVL62_05175 (A0A0W8I8W6)
  2 cob(II)yrinate a,c diamide + reduced [electron-transfer flavoprotein] + 2 ATP = 2 adenosylcob(III)yrinate a,c-diamide + 2 triphosphate + oxidized [electron-transfer flavoprotein] + 3 H(+) [RHEA:11528]
  2 cob(II)alamin + reduced [electron-transfer flavoprotein] + 2 ATP = 2 adenosylcob(III)alamin + 2 triphosphate + oxidized [electron-transfer flavoprotein] + 3 H(+) [RHEA:28671]
Step 5 of 7: adenosylcobinamide-phosphate guanylyltransferase (EC 2.7.7.62); adenosylcobinamide kinase (EC 2.7.1.156). Genes: AVL62_13035 (A0A0W8I0P8)
  adenosylcob(III)inamide phosphate + GTP + H(+) = adenosylcob(III)inamide-GDP + diphosphate [RHEA:22712]
  adenosylcob(III)inamide + GTP = adenosylcob(III)inamide phosphate + GDP + H(+) [RHEA:15765]
  adenosylcob(III)inamide + ATP = adenosylcob(III)inamide phosphate + ADP + H(+) [RHEA:15769]
Step 7 of 7: adenosylcobinamide-GDP ribazoletransferase (EC 2.7.8.26). Genes: cobS (AVL62_13045, A0A0W8I0U1)
  alpha-ribazole 5'-phosphate + adenosylcob(III)inamide-GDP = adenosylcob(III)alamin 5'-phosphate + GMP + H(+) [RHEA:23560]
  alpha-ribazole + adenosylcob(III)inamide-GDP = adenosylcob(III)alamin + GMP + H(+) [RHEA:16049]

Not placed at a step:
Other members. Genes: cobD (AVL62_13030, A0A0W8I0N7), cobQ (AVL62_13020, A0A0W8I163)
